IMP biosynthesis via salvage pathway in Vibrio mytili

Class: Purine metabolism. Proteins placed by automatic annotation (unreviewed entries).

Sub-pathway: IMP from hypoxanthine
Step 1 of 1: hypoxanthine phosphoribosyltransferase (EC 2.4.2.8). Genes: SU60_11435 (A0A0C3I700)
  GMP + diphosphate = guanine + 5-phospho-alpha-D-ribose 1-diphosphate [RHEA:25424]
  IMP + diphosphate = hypoxanthine + 5-phospho-alpha-D-ribose 1-diphosphate [RHEA:17973]

Sub-pathway: IMP from inosine
Step 1 of 1: inosine kinase (EC 2.7.1.73). Genes: gsk (SU60_17165, A0A0C3DES3)
  guanosine + ATP = GMP + ADP + H(+) [RHEA:27710]
  inosine + ATP = IMP + ADP + H(+) [RHEA:21140]
